Organism: Geoalkalibacter subterraneus. Proteins placed by automatic annotation (unreviewed entries).

Sub-pathway: ADP-L-glycero-beta-D-manno-heptose from D-glycero-beta-D-manno-heptose 7-phosphate
Step 1 of 4: D-glycero-beta-D-manno-heptose-7-phosphate kinase (EC 2.7.1.167); D-glycero-beta-D-manno-heptose 1-phosphate adenylyltransferase (EC 2.7.7.70). Genes: hldE (GSUB_10340, A0A0B5FUZ2)
  D-glycero-beta-D-manno-heptose 7-phosphate + ATP = D-glycero-beta-D-manno-heptose 1,7-bisphosphate + ADP + H(+) [RHEA:27473]
  D-glycero-beta-D-manno-heptose 1-phosphate + ATP + H(+) = ADP-D-glycero-beta-D-manno-heptose + diphosphate [RHEA:27465]

Pathway: ADP-L-glycero-beta-D-manno-heptose biosynthesis (nucleotide-sugar biosynthesis) in Geoalkalibacter subterraneus.
